Respiration in Intestinimonas butyriciproducens AF211
Subsystem of AGORA2 Intestinimonas butyriciproducens AF211, a genome-scale metabolic model of Intestinimonas butyriciproducens AF211, version 2.01. It holds 3 reactions and 4 genes.
Reactions are grouped by the subsystem they have in other AGORA2 strains.

1. ATP synthase (four protons for one ATP), EC 3.6.3.14
   ADP [cytoplasm] + 4 proton [extracellular] + hydrogenphosphate [cytoplasm] => ATP [cytoplasm] + Water [cytoplasm] + 3 proton [cytoplasm]
   MetaNetX MNXR81785

2. cytochrome oxidase bd (ubiquinol-8: 2 protons), EC 1.10.3.14
   2 proton [cytoplasm] + 0.5 O2 [cytoplasm] + Ubiquinol-8 [cytoplasm] => Water [cytoplasm] + 2 proton [extracellular] + Ubiquinone-8 [cytoplasm]
   Genes: unknown gene and (IB211_RS05965 or IB211_RS05925) and unknown genes and IB211_RS05960
   MetaNetX MNXR55178

3. Nitrate reductase (Ubiquinol-8), EC 1.7.99.4
   2 proton [cytoplasm] + Nitrate [cytoplasm] + Ubiquinol-8 [cytoplasm] => Water [cytoplasm] + 2 proton [extracellular] + Nitrite [cytoplasm] + Ubiquinone-8 [cytoplasm]
   Genes: unknown genes and IB211_RS08675 and unknown gene
   MetaNetX MNXR55771

Genes: IB211_RS05965, IB211_RS05925, IB211_RS05960, IB211_RS08675